Carbamoyl phosphate degradation in Halobacteroides halobius DSM 5150

Class: Metabolic intermediate metabolism. Proteins placed by automatic annotation (unreviewed entries).

Sub-pathway: CO(2) and NH(3) from carbamoyl phosphate
Step 1 of 1: carbamate kinase (EC 2.7.2.2). Genes: Halha_1064 (L0K9I4)
  hydrogencarbonate + NH4(+) + ATP = carbamoyl phosphate + ADP + H2O + H(+) [RHEA:10152]
